# Bacterial secretion system - Beutenbergia cavernae
KEGG pathway bcv03070
Organism: Beutenbergia cavernae (Prokaryotes > Bacteria > Actinomycetota > Beutenbergia)
Genes are placed on KEGG's reference pathway by orthology. The organism may not use every step.
Class: Environmental Information Processing > Membrane transport

Gram-negative bacteria secrete a wide range of proteins whose functions include biogenesis of organelles, such as pilli and flagella, nutrient acquisition, virulence, and efflux of drugs and other toxins. Six distinct secretion systems have been shown to mediate protein export through the inner and outer membranes of Gram-negative bacteria. These pathways are highly conserved throughout the Gram-negative bacterial species. In Gram-positive bacteria, secreted proteins are commonly translocated across the single membrane by the Sec pathway or the two-arginine (Tat) pathway.

## Genes
Bcav_1996: protein-export membrane protein SecD [K03072]
Bcav_1997: protein-export membrane protein SecF [K03074]
Bcav_3163: preprotein translocase, SecE subunit [K03073]
Bcav_2168: preprotein translocase, SecG subunit [K03075]
Bcav_3123: preprotein translocase, SecY subunit [K03076]
Bcav_1995: preprotein translocase, YajC subunit [K03210]
Bcav_4222: 60 kDa inner membrane insertion protein [K03217]
Bcav_1246: preprotein translocase, SecA subunit [K03070; EC 7.4.2.8]
Bcav_2548: signal recognition particle-docking protein FtsY [K03110]
Bcav_2543: signal recognition particle protein [K03106; EC 3.6.5.4]
Bcav_2060: twin-arginine translocation protein, TatA/E family subunit [K03116]
Bcav_2918: twin-arginine translocation protein, TatB subunit [K03117]
Bcav_2061: Sec-independent protein translocase, TatC subunit [K03118]
Bcav_2077: type VI secretion system effector, Hcp1 family [K11903]
